IGLV9-49: predicted functional interactions
Reactome functional interaction network. Organism: Homo sapiens.

- IGLV9-49 has a predicted functional interaction (classifier score) with CD79A (0.92), FCRL2 (0.90), FCRL5 (0.97), IGHA1 (0.97), IGHA2 (0.92), IGHG1 (0.96), IGHG2 (0.98), IGHG3 (0.96), IGHG4 (0.89), IGHV1-18 (0.98), IGHV1-2 (0.94), IGHV1-24 (0.95), IGHV1-45 (0.90), IGHV1-46 (0.98), IGHV1-58 (0.89), IGHV1-69 (0.95), IGHV1-69D (0.92), IGHV2-26 (0.95), IGHV2-5 (0.96), IGHV2-70 (0.96), IGHV3-11 (0.98), IGHV3-13 (0.96), IGHV3-15 (0.98), IGHV3-20 (0.93), IGHV3-21 (0.99), IGHV3-23 (1.00), IGHV3-30 (0.99), IGHV3-33 (0.98), IGHV3-43 (0.93), IGHV3-48 (0.98), IGHV3-49 (0.97), IGHV3-53 (0.97), IGHV3-64 (0.93), IGHV3-66 (0.95), IGHV3-7 (0.92), IGHV3-72 (0.93), IGHV3-73 (0.93), IGHV3-74 (0.97), IGHV4-28 (0.98), IGHV4-31 (0.97), IGHV4-34 (0.98), IGHV4-39 (0.97), IGHV4-4 (0.90), IGHV4-59 (0.99), IGHV4-61 (0.93), IGHV5-51 (0.98), IGHV6-1 (0.94), IGKC (0.98), IGKV1-12 (0.95), IGKV1-16 (0.96), IGKV1-17 (0.97), IGKV1-27 (0.97), IGKV1-33 (0.95), IGKV1-39 (0.96), IGKV1-5 (0.99), IGKV1-6 (0.98), IGKV1-8 (0.97), IGKV1-9 (0.96), IGKV1D-12 (0.93), IGKV1D-16 (0.94), IGKV1D-39 (0.95), IGKV1D-43 (0.91), IGKV1D-8 (0.95), IGKV2-24 (0.95), IGKV2-28 (0.93), IGKV2-30 (0.96), IGKV2D-29 (0.93), IGKV2D-40 (0.88), IGKV3-11 (1.00), IGKV3-15 (0.97), IGKV3-20 (0.94), IGKV3D-11 (0.97), IGKV3D-15 (0.96), IGKV3D-20 (0.97), IGKV4-1 (1.00), IGKV5-2 (0.89), IGKV6-21 (0.93), IGLC2 (0.98), IGLC3 (0.97), IGLC6 (0.97), IGLC7 (0.88), IGLV1-36 (0.96), IGLV1-40 (1.00), IGLV1-44 (0.99), IGLV1-47 (0.99), IGLV1-51 (0.99), IGLV2-11 (0.98), IGLV2-14 (0.99), IGLV2-18 (0.95), IGLV2-23 (0.99), IGLV2-8 (0.97), IGLV3-1 (0.98), IGLV3-10 (0.95), IGLV3-12 (0.91), IGLV3-16 (0.94), IGLV3-19 (0.98), IGLV3-21 (0.98), IGLV3-25 (0.98), IGLV3-27 (0.95), IGLV3-9 (0.95), IGLV4-69 (0.96), IGLV5-45 (0.93), IGLV6-57 (0.98), IGLV7-43 (0.96), IGLV7-46 (0.93), JCHAIN (0.92).